Trehalose biosynthesis in Terracoccus luteus

Class: Glycan biosynthesis. Proteins placed by automatic annotation (unreviewed entries).

Member: trehalose-phosphatase (EC 3.1.3.12). Genes: DFJ68_0234 (A0A495XWI5)
  alpha,alpha-trehalose 6-phosphate + H2O = alpha,alpha-trehalose + phosphate [RHEA:23420]
Other members. Genes: DFJ68_0439 (A0A495XZ64)
